Organism: Lotus japonicus
Source: MapMan bin assignment (MapMan store resource 543)

Genes assigned to this bin (1):
- lotjagi2g1v0116900

MapMan bin: Protein biosynthesis > organelle machinery > plastidial ribosome biogenesis > rRNA maturation > 23S-rRNA maturation helicase (RH39)
Identifier: 17.6.2.1.1
Parent bin: Protein biosynthesis > organelle machinery > plastidial ribosome biogenesis > rRNA maturation
